A KEGG organism pathway
Organism: Arcobacter ellisii (Prokaryotes > Bacteria > Campylobacterota > Arcobacter)
Genes are placed on KEGG's reference pathway by orthology. The organism may not use every step.

Reactions:
  Succinate <=> Fumarate. Quinone + Succinate <=> Hydroquinone + Fumarate (R02164, EC 1.3.5.1). Catalysed by succinate dehydrogenase flavoprotein subunit: frdA (AELL_0450); succinate dehydrogenase iron-sulfur subunit: frdB (AELL_0449); succinate dehydrogenase subunit C: frdC (AELL_0451).
  Pyruvate => (S)-2-Acetolactate. (S)-2-Acetolactate + CO2 <=> 2 Pyruvate (R00226, EC 2.2.1.6). Catalysed by acetolactate synthase I/II/III large subunit: ilvI (AELL_1407), als (AELL_2787); acetolactate synthase I/III small subunit: ilvH (AELL_1408).
  Pyruvate => Acetyl-CoA. 2 Reduced ferredoxin + Acetyl-CoA + CO2 + 2 H+ <=> 2 Oxidized ferredoxin + Pyruvate + CoA (R01196, EC 1.2.7.1, 1.2.7.11). Catalysed by pyruvate ferredoxin oxidoreductase alpha subunit: porA (AELL_0208); pyruvate ferredoxin oxidoreductase beta subunit: porB (AELL_0207); pyruvate ferredoxin oxidoreductase delta subunit: porD (AELL_0209); 2-oxoglutarate/2-oxoacid ferredoxin oxidoreductase subunit alpha: oorA (AELL_1002); 2-oxoglutarate/2-oxoacid ferredoxin oxidoreductase subunit beta: oorB (AELL_1001).
  Crotonoyl-CoA <=> (S)-3-Hydroxybutanoyl-CoA. (S)-3-Hydroxybutanoyl-CoA <=> Crotonoyl-CoA + H2O (R03026, EC 4.2.1.17). Catalysed by 3-hydroxyacyl-CoA dehydrogenase / enoyl-CoA hydratase / 3-hydroxybutyryl-CoA epimerase: fadJ (AELL_1822).
  (S)-3-Hydroxybutanoyl-CoA <=> Acetoacetyl-CoA. (S)-3-Hydroxybutanoyl-CoA + NAD+ <=> Acetoacetyl-CoA + NADH + H+ (R01975, EC 1.1.1.35). Catalysed by 3-hydroxyacyl-CoA dehydrogenase / enoyl-CoA hydratase / 3-hydroxybutyryl-CoA epimerase: fadJ.
  (S)-3-Hydroxybutanoyl-CoA <=> (R)-3-Hydroxybutanoyl-CoA (R03276, EC 5.1.2.3). Catalysed by 3-hydroxyacyl-CoA dehydrogenase / enoyl-CoA hydratase / 3-hydroxybutyryl-CoA epimerase: fadJ.
  Glutaconyl-1-CoA => Crotonoyl-CoA. Glutaconyl-1-CoA <=> Crotonoyl-CoA + CO2 (R03028, EC 1.3.8.6, 7.2.4.5). Catalysed by carboxybiotin decarboxylase: oadB1 (AELL_0302), oadB2 (AELL_1495).

The pathway described above: Butanoate metabolism - Arcobacter ellisii
KEGG pathway aell00650
Class: Metabolism > Carbohydrate metabolism
